A KEGG organism pathway
Organism: Rhodococcus koreensis (Prokaryotes > Bacteria > Actinomycetota > Rhodococcus)
Genes are placed on KEGG's reference pathway by orthology. The organism may not use every step.

Reaction sequence 1
1) Acetyl-CoA => Malonyl-CoA. ATP + Acetyl-CoA + HCO3- <=> ADP + Orthophosphate + Malonyl-CoA (R00742, EC 6.4.1.2). Catalysed by acetyl-CoA/propionyl-CoA/long-chain acyl-CoA carboxylase, biotin carboxylase, biotin carboxyl carrier protein: JWS14_00340, JWS14_20155, JWS14_34185; acetyl-CoA/propionyl-CoA carboxylase carboxyl transferase subunit: JWS14_06235.
2) Malonyl-CoA + Acyl-carrier protein => Malonyl-[acyl-carrier protein]. Malonyl-CoA + Acyl-carrier protein <=> CoA + Malonyl-[acyl-carrier protein] (R01626, EC 2.3.1.39, 2.3.1.-). Catalysed by [acyl-carrier-protein] S-malonyltransferase: JWS14_06220; fatty acid synthase, bacteria type: JWS14_07340.
3) Long-chain acyl-CoA + Malonyl-[acyl-carrier protein] => Long-chain 3-oxoacyl-[acyl-carrier protein]. Long-chain acyl-CoA + Malonyl-[acyl-carrier protein] <=> Long-chain 3-oxoacyl-[acyl-carrier protein] + CoA + CO2 (R13257, EC 2.3.1.301). Catalysed by mycobacterial beta-ketoacyl-[acyl-carrier protein] synthase III: JWS14_28525, JWS14_39915.
4) From the product of step 2: Long-chain acyl-[acyl-carrier protein] + Malonyl-[acyl-carrier protein] => Long-chain 3-oxoacyl-[acyl-carrier protein]. Long-chain acyl-[acyl-carrier protein] + Malonyl-[acyl-carrier protein] <=> Long-chain 3-oxoacyl-[acyl-carrier protein] + CO2 + Acyl-carrier protein (R13258, EC 2.3.1.293). Catalysed by meromycolic acid 3-oxoacyl-[acyl-carrier protein] synthase I: JWS14_06230.
5) Long-chain 3-oxoacyl-[acyl-carrier protein] => Long-chain (3R)-3-hydroxyacyl-[acyl-carrier protein]. Long-chain (3R)-3-hydroxyacyl-[acyl-carrier protein] + NADP+ <=> Long-chain 3-oxoacyl-[acyl-carrier protein] + NADPH + H+ (R13259, EC 1.1.1.-). Catalysed by meromycolic acid 3-oxoacyl-[acyl-carrier protein] reductase: JWS14_37780, fabG (JWS14_39950).
6) Long-chain (3R)-3-hydroxyacyl-[acyl-carrier protein] => Long-chain trans-2-enoyl-[acyl-carrier protein]. Long-chain (3R)-3-hydroxyacyl-[acyl-carrier protein] <=> Long-chain trans-2-enoyl-[acyl-carrier protein] + H2O (R13260, EC 4.2.1.-). Catalysed by meromycolic acid (3R)-3-hydroxyacyl-[acyl-carrier protein] dehydratase HadA: JWS14_10145; meromycolic acid (3R)-3-hydroxyacyl-[acyl-carrier protein] dehydratase HadB: hadB (JWS14_10140).
7) Long-chain trans-2-enoyl-[acyl-carrier protein] => Long-chain acyl-[acyl-carrier protein]. Long-chain acyl-[acyl-carrier protein] + NAD+ <=> Long-chain trans-2-enoyl-[acyl-carrier protein] + NADH + H+ (R13261, EC 1.3.1.118). Catalysed by meromycolic acid enoyl-[acyl-carrier protein] reductase: fabI (JWS14_37785).
8) From the product of step 2: Very-long-chain acyl-[acyl-carrier protein] + Malonyl-[acyl-carrier protein] => Very-long-chain 3-oxoacyl-[acyl-carrier protein]. Very-long-chain acyl-[acyl-carrier protein] + Malonyl-[acyl-carrier protein] <=> Very-long-chain 3-oxoacyl-[acyl-carrier protein] + CO2 + Acyl-carrier protein (R13262, EC 2.3.1.293). Catalysed by meromycolic acid 3-oxoacyl-[acyl-carrier protein] synthase I: JWS14_06230.
9) Very-long-chain 3-oxoacyl-[acyl-carrier protein] => Very-long-chain (3R)-3-hydroxyacyl-[acyl-carrier protein]. Very-long-chain (3R)-3-hydroxyacyl-[acyl-carrier protein] + NADP+ <=> Very-long-chain 3-oxoacyl-[acyl-carrier protein] + NADPH + H+ (R13263, EC 1.1.1.-). Catalysed by meromycolic acid 3-oxoacyl-[acyl-carrier protein] reductase: JWS14_37780, fabG.
10) Very-long-chain (3R)-3-hydroxyacyl-[acyl-carrier protein] => Very-long-chain trans-2-enoyl-[acyl-carrier protein]. Very-long-chain (3R)-3-hydroxyacyl-[acyl-carrier protein] <=> Very-long-chain trans-2-enoyl-[acyl-carrier protein] + H2O (R13264, EC 4.2.1.-). Catalysed by meromycolic acid (3R)-3-hydroxyacyl-[acyl-carrier protein] dehydratase HadA: JWS14_10145; meromycolic acid (3R)-3-hydroxyacyl-[acyl-carrier protein] dehydratase HadB: hadB.
11) Very-long-chain trans-2-enoyl-[acyl-carrier protein] => Very-long-chain acyl-[acyl-carrier protein]. Very-long-chain acyl-[acyl-carrier protein] + NAD+ <=> Very-long-chain trans-2-enoyl-[acyl-carrier protein] + NADH + H+ (R13265, EC 1.3.1.118). Catalysed by meromycolic acid enoyl-[acyl-carrier protein] reductase: fabI.
12) From the product of step 2: Ultra-long-chain mono-unsaturated acyl-[acyl-carrier protein] + Malonyl-[acyl-carrier protein] => Ultra-long-chain mono-unsaturated 3-oxo-fatty acyl-[acyl-carrier protein]. Ultra-long-chain mono-unsaturated acyl-[acyl-carrier protein] + Malonyl-[acyl-carrier protein] <=> Ultra-long-chain mono-unsaturated 3-oxo-fatty acyl-[acyl-carrier protein] + CO2 + Acyl-carrier protein (R13266, EC 2.3.1.293). Catalysed by meromycolic acid 3-oxoacyl-[acyl-carrier protein] synthase I: JWS14_06230.
13) Ultra-long-chain mono-unsaturated 3-oxo-fatty acyl-[acyl-carrier protein] => Ultra-long-chain mono-unsaturated (3R)-3-hydroxyacyl-[acyl-carrier protein]. Ultra-long-chain mono-unsaturated (3R)-3-hydroxyacyl-[acyl-carrier protein] + NADP+ <=> Ultra-long-chain mono-unsaturated 3-oxo-fatty acyl-[acyl-carrier protein] + NADPH + H+ (R13267, EC 1.1.1.-). Catalysed by meromycolic acid 3-oxoacyl-[acyl-carrier protein] reductase: JWS14_37780, fabG.
14) Ultra-long-chain mono-unsaturated (3R)-3-hydroxyacyl-[acyl-carrier protein] => Ultra-long-chain mono-unsaturated trans-2-enoyl-[acyl-carrier protein]. Ultra-long-chain mono-unsaturated (3R)-3-hydroxyacyl-[acyl-carrier protein] <=> Ultra-long-chain mono-unsaturated trans-2-enoyl-[acyl-carrier protein] + H2O (R13268, EC 4.2.1.-). Catalysed by meromycolic acid (3R)-3-hydroxyacyl-[acyl-carrier protein] dehydratase HadA: JWS14_10145; meromycolic acid (3R)-3-hydroxyacyl-[acyl-carrier protein] dehydratase HadB: hadB.
15) Ultra-long-chain mono-unsaturated trans-2-enoyl-[acyl-carrier protein] => Ultra-long-chain mono-unsaturated acyl-[acyl-carrier protein]. Ultra-long-chain mono-unsaturated acyl-[acyl-carrier protein] + NAD+ <=> Ultra-long-chain mono-unsaturated trans-2-enoyl-[acyl-carrier protein] + NADH + H+ (R13269, EC 1.3.1.118). Catalysed by meromycolic acid enoyl-[acyl-carrier protein] reductase: fabI.

Reaction sequence 2
1) Very-long-chain acyl-CoA => Very-long-chain alpha-carboxyacyl-CoA. ATP + Very-long-chain acyl-CoA + HCO3- <=> ADP + Orthophosphate + Very-long-chain alpha-carboxyacyl-CoA (R13256, EC 6.4.1.-). Catalysed by acetyl-CoA/propionyl-CoA/long-chain acyl-CoA carboxylase, biotin carboxylase, biotin carboxyl carrier protein: JWS14_00340, JWS14_20155, JWS14_34185; long-chain acyl-CoA carboxylase carboxyl transferase subunit: JWS14_22235; propionyl-CoA/long-chain acyl-CoA carboxylase carboxyl transferase subunit: JWS14_20165, JWS14_34235; acyl-CoA carboxylase epsilon subunit: JWS14_34230.
2) New starting compound: Meromycolic acid => Meromycoloyl-[acp Pks13]. ATP + Meromycolic acid + Acyl-carrier protein <=> AMP + Diphosphate + Meromycoloyl-[acp Pks13] (R13274, EC 6.2.1.-). Catalysed by fatty acyl-AMP ligase FadD32: JWS14_22225.
3) Meromycoloyl-[acp Pks13] + Very-long-chain alpha-carboxyacyl-CoA + alpha,alpha-Trehalose => Trehalose mycolic-beta-ketoester. Meromycoloyl-[acp] + Very-long-chain alpha-carboxyacyl-CoA + alpha,alpha-Trehalose <=> Trehalose mycolic-beta-ketoester + CoA + CO2 + Acyl-carrier protein (R13275). Catalysed by polyketide synthase 13: JWS14_22230.
4) Trehalose mycolic-beta-ketoester => Trehalose monomycolate. Trehalose monomycolate + NADP+ <=> Trehalose mycolic-beta-ketoester + NADPH + H+ (R13276). Catalysed by mycolic acid reductase: JWS14_07275.
5) Trehalose monomycolate => Trehalose dimycolate. 2 Trehalose monomycolate <=> alpha,alpha-Trehalose + Trehalose dimycolate (R13277, EC 2.3.1.122). Catalysed by diacylglycerol O-acyltransferase / trehalose O-mycolyltransferase / mycolyltransferase Ag85: JWS14_22195, JWS14_22200, JWS14_27385.
6) From the product of step 4: Trehalose monomycolate => mAGP. Trehalose monomycolate + AGP <=> alpha,alpha-Trehalose + mAGP (R13278, EC 2.3.1.-). Catalysed by diacylglycerol O-acyltransferase / trehalose O-mycolyltransferase / mycolyltransferase Ag85: JWS14_22195, JWS14_22200, JWS14_27385.
7) From the product of step 4: Trehalose monomycolate + D-Glucose => Glucose monomycolate. Trehalose monomycolate + D-Glucose <=> alpha,alpha-Trehalose + Glucose monomycolate (R13280, EC 2.3.1.-). Catalysed by diacylglycerol O-acyltransferase / trehalose O-mycolyltransferase / mycolyltransferase Ag85: JWS14_22195, JWS14_22200, JWS14_27385.

Reaction sequence 3 (genes listed for only part of it)
1) Acetyl-CoA => Malonyl-CoA. Reaction R00742 (JWS14_00340, JWS14_20155, JWS14_34185, JWS14_06235), as in step 1 of reaction sequence 1.
2) Malonyl-CoA + Acyl-carrier protein => Malonyl-[acyl-carrier protein]. Reaction R01626 (JWS14_06220, JWS14_07340), as in step 2 of reaction sequence 1.
3) Long-chain acyl-CoA + Malonyl-[acyl-carrier protein] => Long-chain 3-oxoacyl-[acyl-carrier protein]. Reaction R13257 (JWS14_28525, JWS14_39915), as in step 3 of reaction sequence 1.
4) From the product of step 2: Long-chain acyl-[acyl-carrier protein] + Malonyl-[acyl-carrier protein] => Long-chain 3-oxoacyl-[acyl-carrier protein]. Reaction R13258 (JWS14_06230), as in step 4 of reaction sequence 1.
5) Long-chain 3-oxoacyl-[acyl-carrier protein] => Long-chain (3R)-3-hydroxyacyl-[acyl-carrier protein]. Reaction R13259 (JWS14_37780, fabG), as in step 5 of reaction sequence 1.
6) Long-chain (3R)-3-hydroxyacyl-[acyl-carrier protein] => Long-chain trans-2-enoyl-[acyl-carrier protein]. Reaction R13260 (JWS14_10145, hadB), as in step 6 of reaction sequence 1.
7) Long-chain trans-2-enoyl-[acyl-carrier protein] => Long-chain acyl-[acyl-carrier protein]. Reaction R13261 (fabI), as in step 7 of reaction sequence 1.
8) From the product of step 2: Very-long-chain acyl-[acyl-carrier protein] + Malonyl-[acyl-carrier protein] => Very-long-chain 3-oxoacyl-[acyl-carrier protein]. Reaction R13262 (JWS14_06230), as in step 8 of reaction sequence 1.
9) Very-long-chain 3-oxoacyl-[acyl-carrier protein] => Very-long-chain (3R)-3-hydroxyacyl-[acyl-carrier protein]. Reaction R13263 (JWS14_37780, fabG), as in step 9 of reaction sequence 1.
10) Very-long-chain (3R)-3-hydroxyacyl-[acyl-carrier protein] => Very-long-chain trans-2-enoyl-[acyl-carrier protein]. Reaction R13264 (JWS14_10145, hadB), as in step 10 of reaction sequence 1.
11) Very-long-chain trans-2-enoyl-[acyl-carrier protein] => Very-long-chain acyl-[acyl-carrier protein]. Reaction R13265 (fabI), as in step 11 of reaction sequence 1.
12) From the product of step 2: Ultra-long-chain mono-unsaturated acyl-[acyl-carrier protein] + Malonyl-[acyl-carrier protein] => Ultra-long-chain mono-unsaturated 3-oxo-fatty acyl-[acyl-carrier protein]. Reaction R13266 (JWS14_06230), as in step 12 of reaction sequence 1.
13) Ultra-long-chain mono-unsaturated 3-oxo-fatty acyl-[acyl-carrier protein] => Ultra-long-chain mono-unsaturated (3R)-3-hydroxyacyl-[acyl-carrier protein]. Reaction R13267 (JWS14_37780, fabG), as in step 13 of reaction sequence 1.
14) Ultra-long-chain mono-unsaturated (3R)-3-hydroxyacyl-[acyl-carrier protein] => Ultra-long-chain mono-unsaturated trans-2-enoyl-[acyl-carrier protein]. Reaction R13268 (JWS14_10145, hadB), as in step 14 of reaction sequence 1.
15) Ultra-long-chain mono-unsaturated trans-2-enoyl-[acyl-carrier protein] => Ultra-long-chain mono-unsaturated acyl-[acyl-carrier protein]. Reaction R13269 (fabI), as in step 15 of reaction sequence 1.
16) From the product of step 2: Ultra-long-chain di-unsaturated acyl-[acyl-carrier protein] + Malonyl-[acyl-carrier protein] => Ultra-long-chain di-unsaturated 3-oxo-fatty acyl-[acyl-carrier protein]. Reaction R13270. No gene is listed for this step.
17) Ultra-long-chain di-unsaturated 3-oxo-fatty acyl-[acyl-carrier protein] => Ultra-long-chain di-unsaturated (3R)-3-hydroxyacyl-[acyl-carrier protein]. Ultra-long-chain di-unsaturated (3R)-3-hydroxyacyl-[acyl-carrier protein] + NADP+ <=> Ultra-long-chain di-unsaturated 3-oxo-fatty acyl-[acyl-carrier protein] + NADPH + H+ (R13271, EC 1.1.1.-). Catalysed by meromycolic acid 3-oxoacyl-[acyl-carrier protein] reductase: JWS14_37780, fabG.
18) Ultra-long-chain di-unsaturated (3R)-3-hydroxyacyl-[acyl-carrier protein] => Ultra-long-chain di-unsaturated trans-2-enoyl-[acyl-carrier protein]. Ultra-long-chain di-unsaturated (3R)-3-hydroxyacyl-[acyl-carrier protein] <=> Ultra-long-chain di-unsaturated trans-2-enoyl-[acyl-carrier protein] + H2O (R13272, EC 4.2.1.-). Catalysed by meromycolic acid (3R)-3-hydroxyacyl-[acyl-carrier protein] dehydratase HadB: hadB.
19) Ultra-long-chain di-unsaturated trans-2-enoyl-[acyl-carrier protein] => Ultra-long-chain di-unsaturated acyl-[acyl-carrier protein]. Ultra-long-chain di-unsaturated acyl-[acyl-carrier protein] + NAD+ <=> Ultra-long-chain di-unsaturated trans-2-enoyl-[acyl-carrier protein] + NADH + H+ (R13273, EC 1.3.1.118). Catalysed by meromycolic acid enoyl-[acyl-carrier protein] reductase: fabI.

Further reactions
* Apo-[acyl-carrier protein] => Acyl-carrier protein. CoA + Apo-[acyl-carrier protein] <=> Adenosine 3',5'-bisphosphate + Acyl-carrier protein (R01625, EC 2.7.8.7). Catalysed by holo-[acyl-carrier protein] synthase: JWS14_07335, acpS (JWS14_31485); enterobactin synthetase component D / holo-[acyl-carrier protein] synthase: JWS14_35990.

Other genes on the map
* JWS14_06225: acyl carrier protein [K02078]
* JWS14_11765: acyl-ACP desaturase [K03921; EC 1.14.19.2, 1.14.19.11, 1.14.19.26]
* JWS14_26925: acyl-ACP desaturase [K03921; EC 1.14.19.2, 1.14.19.11, 1.14.19.26]
* JWS14_32050: acyl-ACP desaturase [K03921; EC 1.14.19.2, 1.14.19.11, 1.14.19.26]

This pathway is Mycolic acid biosynthesis - Rhodococcus koreensis.
KEGG pathway rko00074
Class: Metabolism > Lipid metabolism

Mycolic acids are alpha-alkyl, beta-hydroxy long-chain fatty acids, which are essential components of the cell walls of mycobacteria and related bacteria such as Nocardia and Rhodococcus. The structures of mycolic acids are composed of a meromycolic chain and an alpha-branch. Functional groups and carbon chain lengths vary depending on the genus, species and strain levels of bacteria. Corynebacteria also synthesize mycolic acids, called corynomycolic acids, which are shorter and less modified than mycobacterial mycolic acids. In mycobacteria, the biosynthetic pathway starts with de novo synthesis and elongation of fatty acids by FAS I and FAS II, respectively. FAS II products undergo further elongation, desaturation and modification to produce meromycolic acids, while carboxylation of very-long-chain acyl-CoA further elongated by FAS I yields carboxyacyl-CoA (alpha-branch). Mycolic beta-ketoester formed by condensation of the activated meromycolic chain and the carboxylated acyl chain, upon reduction, leads to the mature mycolate, TMM (trehalose monomycolate). Mycolyltransferase (Ag85) then catalyzes the transfer of a mycolate from TMM to the cell wall arabinogalactan and to other TMMs to form mAGP and TDM (trehalose dimycolate), respectively.

Modules complete in this genome
* Mycolic acid biosynthesis, meromycolic acid + alpha-carboxyacyl-CoA + trehalose => TMM => TDM/mAGP/GMM (M00887)
* Meromycolic acid biosynthesis, initiation and elongation FAS II (KasA) (M00885)
